Glutathione metabolism in Sphingomonas desiccabilis

Class: Sulfur metabolism. Proteins placed by automatic annotation (unreviewed entries).

Member: gamma-glutamyltransferase (EC 2.3.2.2); glutathione gamma-glutamate hydrolase (EC 3.4.19.13). Genes: ggt (EO081_15850, A0A4Q2IR01)
  an N-terminal (5-L-glutamyl)-[peptide] + an alpha-amino acid = 5-L-glutamyl amino acid + an N-terminal L-alpha-aminoacyl-[peptide] [RHEA:23904]
  glutathione + H2O = L-cysteinylglycine + L-glutamate [RHEA:28807]
  an S-substituted glutathione + H2O = an S-substituted L-cysteinylglycine + L-glutamate [RHEA:59468]
